Fluorobenzoate degradation - Asticcacaulis sp. ZE23SCel15
KEGG pathway asti00364
Organism: Asticcacaulis sp. ZE23SCel15 (Prokaryotes > Bacteria > Alphaproteobacteria > Asticcacaulis)
Derived from the reference map by orthology, which does not show that the pathway is active here.
Class: Metabolism > Xenobiotics biodegradation and metabolism

Reactions:
- 5-Fluoromuconolactone => 2-Maleylacetate. 5-Fluoromuconolactone + H2O <=> 2-Maleylacetate + Hydrofluoric acid (R08120, EC 3.1.1.45). Catalysed by carboxymethylenebutenolidase: Q1W73_05705.
- 4-Fluoromuconolactone => 2-Maleylacetate. 4-Fluoromuconolactone + H2O <=> 2-Maleylacetate + Hydrofluoric acid (R08121, EC 3.1.1.45). Catalysed by carboxymethylenebutenolidase: Q1W73_05705.
